Gluconeogenesis in Tenuifilum thalassicum 38H-str

Genome GCF_013265555.1 (Bacteroidota); 4 of 6 orthologous groups present.

- PpsA, Phosphoenolpyruvate synthase/pyruvate phosphate dikinase (COG0574; EC 2.7.9.1;EC 2.7.9.2): FHG85_RS03490 (WP_173073046.1, 997 aa), FHG85_RS05860 (WP_173073924.1, 908 aa)
  pyruvate + phosphate + ATP = phosphoenolpyruvate + AMP + diphosphate + H(+); pyruvate + ATP + H2O = phosphoenolpyruvate + AMP + phosphate + 2 H(+)
- PckA, Phosphoenolpyruvate carboxykinase, ATP-dependent (COG1866; EC 4.1.1.49): FHG85_RS09130 (WP_220429272.1, 538 aa)
  oxaloacetate + ATP = phosphoenolpyruvate + ADP + CO2
- Fbp, Fructose-1,6-bisphosphatase (COG0158; EC 3.1.3.11): FHG85_RS02155 (WP_173072635.1, 333 aa)
  beta-D-fructose 1,6-bisphosphate + H2O = beta-D-fructose 6-phosphate + phosphate
- SuhB, Archaeal fructose-1,6-bisphosphatase (COG0483; EC 3.1.3.11): FHG85_RS04975 (WP_173073569.1, 264 aa)
  beta-D-fructose 1,6-bisphosphate + H2O = beta-D-fructose 6-phosphate + phosphate
Not found in this genome: PckG (COG1274), FbpC (COG3855)
